Ubiquinone and other terpenoid-quinone biosynthesis - Streptomyces griseochromogenes
KEGG pathway sgs00130
Organism: Streptomyces griseochromogenes (Prokaryotes > Bacteria > Actinomycetota > Streptomyces)
Genes are placed on KEGG's reference pathway by orthology. The organism may not use every step.
Class: Metabolism > Metabolism of cofactors and vitamins

Ubiquinone (UQ), also called coenzyme Q, and plastoquinone (PQ) are electron carriers in oxidative phosphorylation and photosynthesis, respectively. The quinoid nucleus of ubiquinone is derived from the shikimate pathway; 4-hydroxybenzoate is directly formed from chorismate in bacteria, while it can be formed from either chorismate or tyrosine in yeast. The following biosynthesis of terpenoid moiety involves reactions of prenylation, decarboxylation, and three hydroxylations alternating with three methylations. The order of these reactions are somewhat different between bacteria and yeast. Phylloquinone (vitamin K1), menaquinone (vitamin K2), and tocopherol (vitamin E) are fat-soluble vitamins. Phylloquinone is a compound present in all photosynthetic plants serving as a cofactor for photosystem I-mediated electron transport. Menaquinone is an obligatory component of the electron-transfer pathway in bacteria.

[Menaquinone biosynthesis, futalosine pathway (module M00930, complete in this genome)]
Step 1: Chorismate => 3-[(1-Carboxyvinyl)oxy]benzoate. Chorismate <=> 3-[(1-Carboxyvinyl)oxy]benzoate + H2O (R10666, EC 4.2.1.151). Catalysed by chorismate dehydratase: AVL59_21770, AVL59_03590.
Step 2: 3-[(1-Carboxyvinyl)oxy]benzoate => 6-Amino-6-deoxyfutalosine. S-Adenosyl-L-methionine + 3-[(1-Carboxyvinyl)oxy]benzoate + H2O <=> 6-Amino-6-deoxyfutalosine + L-Methionine + HCO3- (R10667, EC 2.5.1.120). Catalysed by aminodeoxyfutalosine synthase: AVL59_03490.
Step 3: 6-Amino-6-deoxyfutalosine => Futalosine. 6-Amino-6-deoxyfutalosine + H2O <=> Futalosine + Ammonia (R10695, EC 3.5.4.40). Catalysed by aminodeoxyfutalosine deaminase: AVL59_09415.
Step 4: Futalosine => Dehypoxanthine futalosine. Futalosine + H2O <=> Dehypoxanthine futalosine + Hypoxanthine (R08587, EC 3.2.2.26). Catalysed by futalosine hydrolase: AVL59_44750.
Step 5: Dehypoxanthine futalosine => Cyclic dehypoxanthine futalosine. Dehypoxanthine futalosine + S-Adenosyl-L-methionine <=> Cyclic dehypoxanthine futalosine + 5'-Deoxyadenosine + L-Methionine (R08588, EC 1.21.98.1). Catalysed by cyclic dehypoxanthinyl futalosine synthase: AVL59_03615.
Step 6: Cyclic dehypoxanthine futalosine => 1,4-Dihydroxy-6-naphthoate. Cyclic dehypoxanthine futalosine <=> 1,4-Dihydroxy-6-naphthoate + Glycerone (R08589, EC 4.1.99.29). Catalysed by 5,8-dihydroxy-2-naphthoate synthase: AVL59_44755.

[Further reactions]
- (1R,6R)-6-Hydroxy-2-succinylcyclohexa-2,4-diene-1-carboxylate => 2-Succinylbenzoate. 2-Succinylbenzoate + H2O <=> (1R,6R)-6-Hydroxy-2-succinylcyclohexa-2,4-diene-1-carboxylate (R04031, EC 4.2.1.113). Catalysed by o-succinylbenzoate synthase: AVL59_42385.
- 4-Hydroxybenzoate + all-trans-Polyprenyl diphosphate => 4-Hydroxy-3-polyprenylbenzoate. all-trans-Polyprenyl diphosphate + 4-Hydroxybenzoate <=> 4-Hydroxy-3-polyprenylbenzoate + Diphosphate (R05000, EC 2.5.1.39). Catalysed by 4-hydroxybenzoate polyprenyltransferase: ubiA (AVL59_03475).
- 2-Methoxy-6-all-trans-polyprenyl-1,4-benzoquinol => 5-Methoxy-2-methyl-3-(all-trans-polyprenyl)benzene-1,4-diol. S-Adenosyl-L-methionine + 2-Methoxy-6-all-trans-polyprenyl-1,4-benzoquinol <=> S-Adenosyl-L-homocysteine + 5-Methoxy-2-methyl-3-(all-trans-polyprenyl)benzene-1,4-diol (R09737, EC 2.1.1.201). Catalysed by demethylmenaquinone methyltransferase / 2-methoxy-6-polyprenyl-1,4-benzoquinol methylase: AVL59_03625.
- Demethylmenaquinol => Menaquinol. Demethylmenaquinol + S-Adenosyl-L-methionine <=> Menaquinol + S-Adenosyl-L-homocysteine (R09736, EC 2.1.1.163). Catalysed by demethylmenaquinone methyltransferase / 2-methoxy-6-polyprenyl-1,4-benzoquinol methylase: AVL59_03625.
- 4-Hydroxy-3-polyprenylbenzoate => 2-Polyprenylphenol. 2-Polyprenylphenol + CO2 <=> 4-Hydroxy-3-polyprenylbenzoate (R04985, EC 4.1.1.98). Catalysed by 4-hydroxy-3-polyprenylbenzoate decarboxylase: AVL59_03470; flavin prenyltransferase: AVL59_03480, AVL59_30795.
- Phylloquinone => Phylloquinol. Phylloquinone + NADH + H+ <=> Phylloquinol + NAD+ (R03816, EC 1.6.5.2). Catalysed by NAD(P)H dehydrogenase (quinone): AVL59_21330; NAD(P)H dehydrogenase (quinone): AVL59_09000; NAD(P)H dehydrogenase (quinone): AVL59_18655, AVL59_03855, AVL59_46660, AVL59_21975.
- Menaquinone => Menaquinol. Menaquinone + H+ + NADH <=> Menaquinol + NAD+ (R02964, EC 1.6.5.2). Catalysed by NAD(P)H dehydrogenase (quinone): AVL59_21330; NAD(P)H dehydrogenase (quinone): AVL59_09000; NAD(P)H dehydrogenase (quinone): AVL59_18655, AVL59_03855, AVL59_46660, AVL59_21975.
- 3-(4-Hydroxyphenyl)pyruvate => Homogentisate. 3-(4-Hydroxyphenyl)pyruvate + Oxygen <=> Homogentisate + CO2 (R02521, EC 1.13.11.27). Catalysed by 4-hydroxyphenylpyruvate dioxygenase: AVL59_15450, AVL59_42370.
- 2-Polyprenyl-6-methoxy-1,4-benzoquinone + S-Adenosyl-L-methionine <=> 2-Polyprenyl-3-methyl-6-methoxy-1,4-benzoquinone + S-Adenosyl-L-homocysteine (R08774). Catalysed by demethylmenaquinone methyltransferase / 2-methoxy-6-polyprenyl-1,4-benzoquinol methylase: AVL59_03625.

[Compounds on the reference map, across all species]
L-Tyrosine; 4-Hydroxybenzoate; p-Coumaroyl-CoA; Chorismate; Geranyl diphosphate; Geranylgeranyl diphosphate; Ubiquinol; trans-Cinnamate; Homogentisate; 4-Coumarate; Menaquinone; Isochorismate; 3-(4-Hydroxyphenyl)pyruvate; Phylloquinone; alpha-Tocopherol; gamma-Tocopherol; 2-Succinylbenzoate; 4-Hydroxybenzoyl-CoA; 2-Succinylbenzoyl-CoA; Phylloquinol; 1,4-Dihydroxy-2-naphthoate; (R)-3-(4-Hydroxyphenyl)lactate; 4-(beta-D-Glucosyloxy)benzoate; all-trans-Nonaprenyl diphosphate; Phytyl diphosphate; 2-Polyprenylphenol; (1R,6R)-6-Hydroxy-2-succinylcyclohexa-2,4-diene-1-carboxylate; Menaquinol; all-trans-Polyprenyl diphosphate; 4-Hydroxy-3-polyprenylbenzoate; Vitamin K1 epoxide; Spirodilactone; Geranylhydroquinone; 2-Phytyl-1,4-naphthoquinone; delta-Tocopherol; beta-Tocopherol; alpha-Tocotrienol; beta-Tocotrienol; gamma-Tocotrienol; delta-Tocotrienol; 1,4-Dihydroxy-2-naphthoyl-CoA; 2-Methyl-6-phytylquinol; 2,3-Dimethyl-5-phytylquinol; 2-Succinyl-5-enolpyruvyl-6-hydroxy-3-cyclohexene-1-carboxylate; Plastoquinol-9; Futalosine; Dehypoxanthine futalosine; Cyclic dehypoxanthine futalosine; 1,4-Dihydroxy-6-naphthoate; Shikonin; 2-Polyprenyl-6-hydroxyphenol; 2-Polyprenyl-6-methoxyphenol; 3,4-Dihydroxy-5-polyprenylbenzoate; 3-Methoxy-4-hydroxy-5-polyprenylbenzoate; 2-Methyl-6-solanyl-1,4-benzoquinol; Geranyl-hydroxybenzoate; 3''-Hydroxy-geranylhydroquinone; Deoxyshikonin; Dihydroechinofuran; Dihydroshikonofuran; Demethylmenaquinol; 2-Methoxy-6-all-trans-polyprenyl-1,4-benzoquinol; 5-Methoxy-2-methyl-3-(all-trans-polyprenyl)benzene-1,4-diol; 2,3-Epoxymenaquinone; 6-Geranylgeranyl-2-methylbenzene-1,4-diol; 6-Geranylgeranyl-2,3-dimethylbenzene-1,4-diol; 3-[(1-Carboxyvinyl)oxy]benzoate; 6-Amino-6-deoxyfutalosine; Demethylphylloquinol; 3-Demethylubiquinol; 2-Carboxy-1,4-naphthoquinone

[Modules complete in this genome]
- Menaquinone biosynthesis, futalosine pathway (M00930)

[Related pathways]
- Oxidative phosphorylation; Phenylalanine, tyrosine and tryptophan biosynthesis; Terpenoid backbone biosynthesis
